A KEGG organism pathway
Organism: Thunnus thynnus (Atlantic bluefin tuna) (Eukaryotes > Animals > Fishes > other Teleostei)
Genes are placed on KEGG's reference pathway by orthology. The organism may not use every step.

## Reaction sequence 1
1. Choline => Choline phosphate. ATP + Choline <=> ADP + Choline phosphate (R01021, EC 2.7.1.32). Catalysed by choline/ethanolamine kinase: chka (137182610), chkb (137182917).
2. Choline phosphate => CDP-choline. CTP + Choline phosphate <=> Diphosphate + CDP-choline (R01890, EC 2.7.7.15). Catalysed by choline-phosphate cytidylyltransferase: pcyt1ba (137173797), pcyt1aa (137194018), pcyt1bb (137195545).
3. CDP-choline => Phosphatidylcholine. CDP-choline + 1,2-Diacyl-sn-glycerol <=> CMP + Phosphatidylcholine (R01321, EC 2.7.8.2). Catalysed by choline/ethanolamine phosphotransferase: cept1b (137181086).

## Reaction sequence 2
1. Phosphatidylethanolamine => Phosphatidyl-N-methylethanolamine. S-Adenosyl-L-methionine + Phosphatidylethanolamine <=> S-Adenosyl-L-homocysteine + Phosphatidyl-N-methylethanolamine (R02056, EC 2.1.1.17). Catalysed by phosphatidylethanolamine/phosphatidyl-N-methylethanolamine N-methyltransferase: pemt (137171902).
2. Phosphatidyl-N-methylethanolamine => Phosphatidyl-N-dimethylethanolamine. S-Adenosyl-L-methionine + Phosphatidyl-N-methylethanolamine <=> S-Adenosyl-L-homocysteine + Phosphatidyl-N-dimethylethanolamine (R03424, EC 2.1.1.71). Catalysed by phosphatidylethanolamine/phosphatidyl-N-methylethanolamine N-methyltransferase: pemt.
3. Phosphatidyl-N-dimethylethanolamine => Phosphatidylcholine. S-Adenosyl-L-methionine + Phosphatidyl-N-dimethylethanolamine <=> S-Adenosyl-L-homocysteine + Phosphatidylcholine (R01320, EC 2.1.1.71). Catalysed by phosphatidylethanolamine/phosphatidyl-N-methylethanolamine N-methyltransferase: pemt.

## Reaction sequence 3
1. Ethanolamine => Ethanolamine phosphate. ATP + Ethanolamine <=> ADP + Ethanolamine phosphate (R01468, EC 2.7.1.82). Catalysed by ethanolamine kinase: etnk1 (137176190), etnk2 (137182083), 137183452; choline/ethanolamine kinase: chka, chkb.
2. Ethanolamine phosphate => CDP-ethanolamine. CTP + Ethanolamine phosphate <=> Diphosphate + CDP-ethanolamine (R02038, EC 2.7.7.14). Catalysed by ethanolamine-phosphate cytidylyltransferase: 137168128, pcyt2 (137177416).
3. CDP-ethanolamine => Phosphatidylethanolamine. CDP-ethanolamine + 1,2-Diacyl-sn-glycerol <=> CMP + Phosphatidylethanolamine (R02057, EC 2.7.8.1). Catalysed by ethanolaminephosphotransferase: selenoi (137169111); choline/ethanolamine phosphotransferase: cept1b.

## Further reactions
Phosphatidylserine => Phosphatidylethanolamine. Phosphatidylserine <=> Phosphatidylethanolamine + CO2 (R02055, EC 4.1.1.65). Catalysed by phosphatidylserine decarboxylase: pisd (137170829).
Choline => Acetylcholine. Acetyl-CoA + Choline <=> CoA + Acetylcholine (R01023, EC 2.3.1.6). Catalysed by choline O-acetyltransferase: 137172428, chata (137197078).
Acetylcholine => Choline. Acetylcholine + H2O <=> Choline + Acetate (R01026, EC 3.1.1.7). Catalysed by acetylcholinesterase: ache (137174137), 137175946.
Choline phosphate => Choline. Choline phosphate + H2O <=> Choline + Orthophosphate (R06871, EC 3.1.3.75). Catalysed by phosphoethanolamine/phosphocholine phosphatase: 137172018, phospho1 (137200932).
Phosphatidylcholine => Phosphatidate. Phosphatidylcholine + H2O <=> Phosphatidate + Choline (R01310, EC 3.1.4.4). Catalysed by phospholipase D1/2: pld1b (137173011), pld2 (137195453), pld1a (137199454); phospholipase D3/4: pld3 (137186454), 137200319.
Phosphatidate => 1,2-Diacyl-sn-glycerol. Phosphatidate + H2O <=> 1,2-Diacyl-sn-glycerol + Orthophosphate (R02239, EC 3.1.3.4). Catalysed by phospholipid phosphatase: plpp1a (137170841), 137176603, plpp2b (137187859), plpp3 (137188094), 137193818, 137199173, plpp2a (137199200), ppap2d (137201237); phosphatidate phosphatase LPIN: 137169751, zgc:123305 (137181829); diacylglycerol diphosphate phosphatase / phosphatidate phosphatase: plpp4 (137196764), plpp5 (137199776).
1,2-Diacyl-sn-glycerol => Phosphatidate. ATP + 1,2-Diacyl-sn-glycerol <=> ADP + Phosphatidate (R02240, EC 2.7.1.107). Catalysed by diacylglycerol kinase (ATP): si:dkey-172j4.3 (137174004), dgki (137176312), 137177362, dgke (137179524), dgkab (137181741), dgkzb (137183734), dgkaa (137184928), 137186611, 137188634, dgkb (137190902), dgkh (137193004), dgkg (137193050).
Phosphatidylcholine => 1-Acyl-sn-glycero-3-phosphocholine. Phosphatidylcholine + H2O <=> 1-Acyl-sn-glycero-3-phosphocholine + Fatty acid (R01315, EC 3.1.1.4). Catalysed by secretory phospholipase A2: pla2g10 (137167976), pla2g12a (137179850); phospholipase B1, membrane-associated: 137169154, si:dkey-177p2.18 (137199395), plb1 (137199968); cytosolic phospholipase A2: pla2g4ab (137187521), 137201132; calcium-independent phospholipase A2: pla2g6 (137180110).
1-Acyl-sn-glycero-3-phosphocholine => Phosphatidylcholine. Acyl-CoA + 1-Acyl-sn-glycero-3-phosphocholine <=> CoA + Phosphatidylcholine (R01318, EC 2.3.1.23). Catalysed by lysophosphatidylcholine acyltransferase / lyso-PAF acetyltransferase: lpcat2 (137186076), 137191749, lpcat1 (137197937); lysophospholipid acyltransferase: lpcat4 (137174525); lysophospholipid acyltransferase 5: lpcat3 (137191220).
Phosphatidylcholine => 1-Acyl-sn-glycero-3-phosphocholine. Phosphatidylcholine + Sterol <=> 1-Acyl-sn-glycero-3-phosphocholine + Steryl ester (R02114, EC 2.3.1.43). Catalysed by lecithin-cholesterol acyltransferase: lcat (137182558).
1-Acyl-sn-glycero-3-phosphocholine => sn-Glycero-3-phosphocholine. 1-Acyl-sn-glycero-3-phosphocholine + H2O <=> sn-Glycero-3-phosphocholine + Fatty acid (R02746, EC 3.1.1.5). Catalysed by lysophospholipase III: pla2g15 (137182559); phospholipase B1, membrane-associated: 137169154, si:dkey-177p2.18, plb1; lysophospholipid hydrolase: pnpla7a (137171369), pnpla6 (137175969), pnpla7b (137191258).
sn-Glycero-3-phosphocholine => sn-Glycerol 3-phosphate + Choline. sn-Glycero-3-phosphocholine + H2O <=> Choline + sn-Glycerol 3-phosphate (R01030, EC 3.1.4.2). Catalysed by glycerophosphocholine phosphodiesterase GPCPD1: gpcpd1 (137168774); glycerophosphocholine phosphodiesterase: gdpd5b (137185822).
sn-Glycerol 3-phosphate <=> Glycerone phosphate. sn-Glycerol 3-phosphate + NAD+ <=> Glycerone phosphate + NADH + H+ (R00842, EC 1.1.1.8). Catalysed by glycerol-3-phosphate dehydrogenase (NAD+): 137184779.
Glycerone phosphate => Acylglycerone phosphate. Acyl-CoA + Glycerone phosphate <=> CoA + Acylglycerone phosphate (R01013, EC 2.3.1.42). Catalysed by glyceronephosphate O-acyltransferase: gnpat (137168771), gnpat2 (137168823).
1-Acyl-sn-glycerol 3-phosphate => Phosphatidate. Phosphatidate + CoA <=> 1-Acyl-sn-glycerol 3-phosphate + Acyl-CoA (R02241, EC 2.3.1.51). Catalysed by lysophosphatidate acyltransferase: agpat2 (137171225); lysocardiolipin and lysophospholipid acyltransferase: lclat1 (137200357); lysophospholipid acyltransferase 1/2: mboat2b (137169463), mboat1 (137191740), mboat2a (137199410); lysophosphatidic acid acyltransferase / lysophosphatidylinositol acyltransferase: agpat3 (137192483), agpat4 (137196898); lysophosphatidiate acyltransferase: agpat5 (137196947).
sn-Glycerol 3-phosphate <=> Glycerone phosphate. sn-Glycerol 3-phosphate + FAD <=> Glycerone phosphate + FADH2 (R00848, EC 1.1.5.3). Catalysed by glycerol-3-phosphate dehydrogenase: gpd2 (137176914).
sn-Glycerol 3-phosphate => 1-Acyl-sn-glycerol 3-phosphate. sn-Glycerol 3-phosphate + Acyl-CoA <=> 1-Acyl-sn-glycerol 3-phosphate + CoA (R00851, EC 2.3.1.15). Catalysed by glycerol-3-phosphate O-acyltransferase 1/2: gpam (137172490), gpat2 (137199547).
CDP-glycerol => sn-Glycerol 3-phosphate. CDP-glycerol + H2O <=> CMP + sn-Glycerol 3-phosphate (R00855, EC 3.6.1.16). Catalysed by manganese-dependent ADP-ribose/CDP-alcohol diphosphatase: adprm (137172398).
Phosphatidylcholine => Phosphatidylserine. Phosphatidylcholine + L-Serine <=> Phosphatidylserine + Choline (R07377). Catalysed by phosphatidylserine synthase 1: ptdss1a (137191532), ptdss1b (137198991).
Phosphatidylserine => 2-Acyl-sn-glycero-3-phosphoserine. Phosphatidylserine + H2O <=> 2-Acyl-sn-glycero-3-phosphoserine + Fatty acid (R04034, EC 3.1.1.111). Catalysed by phosphatidylserine sn-1 acylhydrolase: pla1a (137193113).
2-Acyl-sn-glycero-3-phosphocholine => sn-Glycero-3-phosphocholine. 2-Acyl-sn-glycero-3-phosphocholine + H2O <=> sn-Glycero-3-phosphocholine + Fatty acid (R02747, EC 3.1.1.5). Catalysed by lysophospholipase II: lypla2 (137198411); phospholipase B1, membrane-associated: 137169154, si:dkey-177p2.18, plb1; lysophospholipid hydrolase: pnpla7a, pnpla6, pnpla7b.
Phosphatidylethanolamine => Phosphatidate. Phosphatidylethanolamine + H2O <=> Ethanolamine + Phosphatidate (R02051, EC 3.1.4.4). Catalysed by phospholipase D1/2: pld1b, pld2, pld1a; phospholipase D3/4: pld3, 137200319.
Phosphatidylethanolamine => Ethanolamine phosphate + 1,2-Diacyl-sn-glycerol. Phosphatidylethanolamine + H2O <=> 1,2-Diacyl-sn-glycerol + Ethanolamine phosphate (R02052, EC 3.1.4.62). Catalysed by sphingomyelin synthase / ceramide phosphoethanolamine synthase / phosphatidylethanolamine phospholipase C: 137174333, sgms2a (137179843), sgms1a (137197131); ceramide phosphoethanolamine synthase / phosphatidylethanolamine phospholipase C: 137172696, 137196949.
Ethanolamine phosphate => Acetaldehyde. Ethanolamine phosphate + H2O <=> Acetaldehyde + Ammonia + Orthophosphate (R00748, EC 4.2.3.2). Catalysed by ethanolamine-phosphate phospho-lyase: etnppl (137174067).
Ethanolamine phosphate => N-Methylethanolamine phosphate. S-Adenosyl-L-methionine + Ethanolamine phosphate <=> S-Adenosyl-L-homocysteine + N-Methylethanolamine phosphate (R02037, EC 2.1.1.103). Catalysed by phosphoethanolamine N-methyltransferase: pmt (137189512).
N-Methylethanolamine phosphate => Phosphodimethylethanolamine. S-Adenosyl-L-methionine + N-Methylethanolamine phosphate <=> S-Adenosyl-L-homocysteine + Phosphodimethylethanolamine (R06868, EC 2.1.1.103). Catalysed by phosphoethanolamine N-methyltransferase: pmt.
Phosphodimethylethanolamine => Choline phosphate. S-Adenosyl-L-methionine + Phosphodimethylethanolamine <=> S-Adenosyl-L-homocysteine + Choline phosphate (R06869, EC 2.1.1.103). Catalysed by phosphoethanolamine N-methyltransferase: pmt.
Ethanolamine phosphate => Ethanolamine. Ethanolamine phosphate + H2O <=> Ethanolamine + Orthophosphate (R06870, EC 3.1.3.75). Catalysed by phosphoethanolamine/phosphocholine phosphatase: 137172018, phospho1.
Phosphatidylethanolamine => 1-Acyl-sn-glycero-3-phosphoethanolamine. Phosphatidylethanolamine + H2O <=> 1-Acyl-sn-glycero-3-phosphoethanolamine + Fatty acid (R02053, EC 3.1.1.4). Catalysed by secretory phospholipase A2: pla2g10, pla2g12a; phospholipase B1, membrane-associated: 137169154, si:dkey-177p2.18, plb1; cytosolic phospholipase A2: pla2g4ab, 137201132; calcium-independent phospholipase A2: pla2g6.
1-Acyl-sn-glycero-3-phosphoethanolamine => sn-Glycero-3-phosphoethanolamine. 1-Acyl-sn-glycero-3-phosphoethanolamine + H2O <=> Fatty acid + sn-Glycero-3-phosphoethanolamine (R03416, EC 3.1.1.5). Catalysed by phospholipase B1, membrane-associated: 137169154, si:dkey-177p2.18, plb1; lysophospholipid hydrolase: pnpla7a, pnpla6, pnpla7b.
sn-Glycero-3-phosphoethanolamine => Ethanolamine + sn-Glycerol 3-phosphate. sn-Glycero-3-phosphoethanolamine + H2O <=> Ethanolamine + sn-Glycerol 3-phosphate (R01470, EC 3.1.4.2). Catalysed by glycerophosphocholine phosphodiesterase GPCPD1: gpcpd1; glycerophosphocholine phosphodiesterase: gdpd5b.
1-Acyl-sn-glycero-3-phosphoethanolamine => Phosphatidylethanolamine. Phosphatidylethanolamine + CoA <=> 1-Acyl-sn-glycero-3-phosphoethanolamine + Acyl-CoA (R04480, EC 2.3.1.23). Catalysed by lysophospholipid acyltransferase: lpcat4; lysophospholipid acyltransferase 5: lpcat3; lysophospholipid acyltransferase 1/2: mboat2b, mboat1, mboat2a.
2-Acyl-sn-glycero-3-phosphoethanolamine => sn-Glycero-3-phosphoethanolamine. 2-Acyl-sn-glycero-3-phosphoethanolamine + H2O <=> Fatty acid + sn-Glycero-3-phosphoethanolamine (R03417, EC 3.1.1.5). Catalysed by lysophospholipase II: lypla2; phospholipase B1, membrane-associated: 137169154, si:dkey-177p2.18, plb1; lysophospholipid hydrolase: pnpla7a, pnpla6, pnpla7b.
Phosphatidylethanolamine => Phosphatidylserine. Phosphatidylethanolamine + L-Serine <=> Phosphatidylserine + Ethanolamine (R07376, EC 2.7.8.29). Catalysed by phosphatidylserine synthase 2: ptdss2 (137183369).
CDP-diacylglycerol => Phosphatidylglycerophosphate. CDP-diacylglycerol + sn-Glycerol 3-phosphate <=> CMP + Phosphatidylglycerophosphate (R01801, EC 2.7.8.5). Catalysed by CDP-diacylglycerol---glycerol-3-phosphate 3-phosphatidyltransferase: 137172481.
CDP-diacylglycerol + Phosphatidylglycerol => Cardiolipin. Phosphatidylglycerol + CDP-diacylglycerol <=> Cardiolipin + CMP (R02030, EC 2.7.8.41). Catalysed by cardiolipin synthase (CMP-forming): crls1 (137197344).
Monolysocardiolipin => Cardiolipin. Acyl-CoA + Monolysocardiolipin <=> CoA + Cardiolipin (R09037, EC 2.3.1.-). Catalysed by monolysocardiolipin acyltransferase: tafazzin (137185226); lysocardiolipin and lysophospholipid acyltransferase: lclat1.
CDP-diacylglycerol => 1-Phosphatidyl-D-myo-inositol. CDP-diacylglycerol + myo-Inositol <=> CMP + 1-Phosphatidyl-D-myo-inositol (R01802, EC 2.7.8.11). Catalysed by CDP-diacylglycerol--inositol 3-phosphatidyltransferase: cdipt (137201270).
1-Acylglycerophosphoinositol => 1-Phosphatidyl-D-myo-inositol. Acyl-CoA + 1-Acylglycerophosphoinositol <=> CoA + 1-Phosphatidyl-D-myo-inositol (R09034, EC 2.3.1.-). Catalysed by lysocardiolipin and lysophospholipid acyltransferase: lclat1; lysophospholipid acyltransferase 7: mboat7 (137191329); lysophosphatidic acid acyltransferase / lysophosphatidylinositol acyltransferase: agpat3, agpat4.
1-Acyl-sn-glycero-3-phosphoserine => Phosphatidylserine. Acyl-CoA + 1-Acyl-sn-glycero-3-phosphoserine <=> CoA + Phosphatidylserine (R09035, EC 2.3.1.-). Catalysed by lysophospholipid acyltransferase: lpcat4; lysophospholipid acyltransferase 5: lpcat3; lysophospholipid acyltransferase 1/2: mboat2b, mboat1, mboat2a.
1-Acyl-sn-glycero-3-phosphoglycerol => Phosphatidylglycerol. Acyl-CoA + 1-Acyl-sn-glycero-3-phosphoglycerol <=> CoA + Phosphatidylglycerol (R09036, EC 2.3.1.-). Catalysed by lysophosphatidylcholine acyltransferase / lyso-PAF acetyltransferase: lpcat2, 137191749, lpcat1; lysophospholipid acyltransferase: lpcat4; lysocardiolipin and lysophospholipid acyltransferase: lclat1; lysophosphatidylglycerol acyltransferase 1: lpgat1 (137169250).

The pathway described above: Glycerophospholipid metabolism - Thunnus thynnus (Atlantic bluefin tuna)
KEGG pathway tty00564
Class: Metabolism > Lipid metabolism

## Modules complete in this genome
Phosphatidylcholine (PC) biosynthesis, choline => PC (M00090)
Phosphatidylcholine (PC) biosynthesis, PE => PC (M00091)
Phosphatidylethanolamine (PE) biosynthesis, ethanolamine => PE (M00092)
